Sulfur metabolism - Terriglobus roseus
KEGG pathway trs00920
Organism: Terriglobus roseus (Prokaryotes > Bacteria > Acidobacteriota > Terriglobus)
Projected from a reference pathway through KEGG orthologs, so not all of it need apply to this organism.
Class: Metabolism > Energy metabolism

[Assimilatory sulfate reduction, sulfate => H2S (module M00176, complete in this genome)]
Step 1: Sulfate <=> Adenylyl sulfate. ATP + Sulfate <=> Diphosphate + Adenylyl sulfate (R00529, EC 2.7.7.4). Catalysed by sulfate adenylyltransferase subunit 1: Terro_1356; sulfate adenylyltransferase subunit 2: Terro_1355.
Step 2: Adenylyl sulfate => 3'-Phosphoadenylyl sulfate. ATP + Adenylyl sulfate <=> ADP + 3'-Phosphoadenylyl sulfate (R00509, EC 2.7.1.25). Catalysed by adenylylsulfate kinase: Terro_1112.
Step 3: 3'-Phosphoadenylyl sulfate => Sulfite. Thioredoxin + 3'-Phosphoadenylyl sulfate <=> Thioredoxin disulfide + Sulfite + Adenosine 3',5'-bisphosphate (R02021, EC 1.8.4.8). Catalysed by phosphoadenosine phosphosulfate reductase: Terro_1357.
Step 4: Sulfite <=> Hydrogen sulfide. Hydrogen sulfide + 3 NADP+ + 3 H2O <=> Sulfite + 3 NADPH + 3 H+ (R00858, EC 1.8.1.2). Catalysed by sulfite reductase (NADPH) flavoprotein alpha-component: Terro_1213, Terro_1298. Alternatively: Hydrogen sulfide + 6 Oxidized ferredoxin + 3 H2O <=> Sulfite + 6 Reduced ferredoxin + 6 H+ (R00859, EC 1.8.7.1). Catalysed by sulfite reductase (ferredoxin): Terro_1653.

[Cysteine biosynthesis, serine => cysteine (module M00021, complete in this genome)]
Step 1: L-Serine => O-Acetyl-L-serine. L-Serine + Acetyl-CoA <=> O-Acetyl-L-serine + CoA (R00586, EC 2.3.1.30). Catalysed by serine O-acetyltransferase: Terro_1241.
Step 2: O-Acetyl-L-serine + Hydrogen sulfide => L-Cysteine. O-Acetyl-L-serine + Hydrogen sulfide <=> L-Cysteine + Acetate (R00897, EC 2.5.1.47). Catalysed by cysteine synthase: Terro_2316.

[Further reactions]
* 3'-Phosphoadenylyl sulfate => Adenylyl sulfate. 3'-Phosphoadenylyl sulfate + H2O <=> Adenylyl sulfate + Orthophosphate (R00508, EC 3.1.3.7). Catalysed by bifunctional oligoribonuclease and PAP phosphatase NrnA: Terro_3497.
* Thiosulfate => Sulfite. Thiosulfate + Cyanide ion <=> Sulfite + Thiocyanate (R01931, EC 2.8.1.1). Catalysed by thiosulfate/3-mercaptopyruvate sulfurtransferase: Terro_1306.
* L-Homoserine => O-Succinyl-L-homoserine. Succinyl-CoA + L-Homoserine <=> CoA + O-Succinyl-L-homoserine (R01777, EC 2.3.1.46). Catalysed by homoserine O-acetyltransferase/O-succinyltransferase: Terro_2239, Terro_3810.
* Dimethyl sulfone => Methanesulfonic acid. Dimethyl sulfone + 2 Reduced FMN + 2 Oxygen <=> Methanesulfonic acid + Formaldehyde + 2 FMN + 2 H2O (R10203, EC 1.14.14.35). Catalysed by dimethylsulfone monooxygenase: Terro_0421.

[Modules complete in this genome]
* Cysteine biosynthesis, serine => cysteine (M00021)
* Assimilatory sulfate reduction, sulfate => H2S (M00176)
